Organism: Adlercreutzia muris. Proteins placed by automatic annotation (unreviewed entries).

Sub-pathway: dUMP from dCTP (dUTP route)
Step 2 of 2: dUTP diphosphatase (EC 3.6.1.23). Genes: dut (F8D48_08555, A0A7C8BRY8)
  dUTP + H2O = dUMP + diphosphate + H(+) [RHEA:10248]

Pathway: dUMP biosynthesis (pyrimidine metabolism) in Adlercreutzia muris.
